# Protein homeostasis > ubiquitin-proteasome system > membrane-associated protein degradation > ER-associated protein degradation (ERAD) > HRD1 E3 ubiquitin ligase complex > associated plant-specific component EBS7

Organism: Eragrostis curvula
Source: MapMan bin assignment (PLAZA 5.0)

Genes assigned to this bin (1):
- EJB05_39378

Identifier: 19.2.4.2.1.5
Parent bin: Protein homeostasis > ubiquitin-proteasome system > membrane-associated protein degradation > ER-associated protein degradation (ERAD) > HRD1 E3 ubiquitin ligase complex
